Selenocompound metabolism - Citrobacter sedlakii
KEGG pathway csed00450
Organism: Citrobacter sedlakii (Prokaryotes > Bacteria > Enterobacteria > Citrobacter)
The steps and any description are KEGG's general ones. This genome's genes are matched to them by orthology.
Class: Metabolism > Metabolism of other amino acids

Reactions:
- L-Selenocysteine => L-Alanine + Hydrogen selenide. L-Selenocysteine + Reduced acceptor <=> Hydrogen selenide + L-Alanine + Acceptor (R03599, EC 4.4.1.16). Catalysed by cysteine desulfurase / selenocysteine lyase: sufS (JY391_12010).
- Hydrogen selenide => Selenophosphoric acid. ATP + Hydrogen selenide + H2O <=> AMP + Selenophosphoric acid + Orthophosphate (R03595, EC 2.7.9.3). Catalysed by selenide, water dikinase: selD (JY391_12380).
- L-Seryl-tRNA(Sec) + Selenophosphoric acid => L-Selenocysteinyl-tRNA(Sec). L-Seryl-tRNA(Sec) + Selenophosphoric acid <=> L-Selenocysteinyl-tRNA(Sec) + Orthophosphate (R08219, EC 2.9.1.1). Catalysed by L-seryl-tRNA(Ser) seleniumtransferase: selA (JY391_00725), JY391_19550.
- Selenate => Adenylyl selenate. ATP + Selenate <=> Diphosphate + Adenylyl selenate (R04929, EC 2.7.7.4). Catalysed by sulfate adenylyltransferase subunit 1: cysN (JY391_04660); sulfate adenylyltransferase subunit 2: cysD (JY391_04655).
- L-Selenocysteine => L-Selenocystathionine. O-Phosphorylhomoserine + L-Selenocysteine <=> L-Selenocystathionine + Orthophosphate (R04944, EC 2.5.1.48). Catalysed by cystathionine gamma-synthase: metB (JY391_21375).
- L-Selenocystathionine => Selenohomocysteine. L-Selenocystathionine + H2O <=> Selenohomocysteine + Ammonia + Pyruvate (R04941, EC 4.4.1.13). Catalysed by cysteine-S-conjugate beta-lyase: metC (JY391_03415), metC (JY391_18865); cysteine-S-conjugate beta-lyase: JY391_11675.
- Selenohomocysteine => L-Selenomethionine. Selenohomocysteine + 5-Methyltetrahydropteroyltri-L-glutamate <=> L-Selenomethionine + Tetrahydropteroyltri-L-glutamate (R09365, EC 2.1.1.13, 2.1.1.14). Catalysed by 5-methyltetrahydrofolate--homocysteine methyltransferase: metH (JY391_20975); 5-methyltetrahydropteroyltriglutamate--homocysteine methyltransferase: metE (JY391_21930).
- L-Selenomethionine => Selenomethionyl-tRNA(Met). ATP + L-Selenomethionine + tRNA(Met) <=> AMP + Diphosphate + Selenomethionyl-tRNA(Met) (R04773, EC 6.1.1.10). Catalysed by methionyl-tRNA synthetase: metG (JY391_08280).
- L-Selenocysteine => L-Selenocystathionine. O-Succinyl-L-homoserine + L-Selenocysteine <=> L-Selenocystathionine + Succinate (R04946, EC 2.5.1.48). Catalysed by cystathionine gamma-synthase: metB.
- Selenite => Hydrogen selenide. Hydrogen selenide + 3 NADP+ + 3 H2O <=> Selenite + 3 NADPH + 5 H+ (R03596, EC 1.8.1.9). Catalysed by thioredoxin reductase (NADPH): trxB (JY391_13780).
- Methylselenic acid => Methaneselenol. 2 NADPH + 2 H+ + Methylselenic acid <=> 2 NADP+ + 2 H2O + Methaneselenol (R09372, EC 1.8.1.9). Catalysed by thioredoxin reductase (NADPH): trxB.
